Organism: Aspergillus pseudotamarii. Proteins placed by automatic annotation (unreviewed entries).

Other members. Genes: BDV38DRAFT_77324 (A0A5N6STM7)

Pathway: protein lipoylation via exogenous pathway (protein modification) in Aspergillus pseudotamarii.
